A KEGG organism pathway
Organism: Populus trichocarpa (black cottonwood) (Eukaryotes > Plants > Eudicots > Willow family)
The steps and any description are KEGG's general ones. This genome's genes are matched to them by orthology.

## Genes
  18094677: 1-phosphatidylinositol-3-phosphate 5-kinase FAB1B [K00921; EC 2.7.1.150]
  18104493: putative 1-phosphatidylinositol-3-phosphate 5-kinase FAB1D isoform X2 [K00921; EC 2.7.1.150]
  7461953: 1-phosphatidylinositol-3-phosphate 5-kinase FAB1B isoform X1 [K00921; EC 2.7.1.150]
  7467444: putative 1-phosphatidylinositol-3-phosphate 5-kinase FAB1D [K00921; EC 2.7.1.150]
  7475536: putative 1-phosphatidylinositol-3-phosphate 5-kinase FAB1C isoform X1 [K00921; EC 2.7.1.150]
  7482879: putative 1-phosphatidylinositol-3-phosphate 5-kinase FAB1C isoform X1 [K00921; EC 2.7.1.150]
  18105344: triacylglycerol lipase 2 [K01052; EC 3.1.1.13]
  18107226: triacylglycerol lipase 2 [K01052; EC 3.1.1.13]
  7467713: triacylglycerol lipase 2 [K01052; EC 3.1.1.13]
  7468533: triacylglycerol lipase 2 isoform X1 [K01052; EC 3.1.1.13]
  7468534: triacylglycerol lipase 2 [K01052; EC 3.1.1.13]
  7490070: triacylglycerol lipase 1 [K01052; EC 3.1.1.13]
  18094589: uncharacterized protein LOC18094589 isoform X1 [K01074; EC 3.1.2.22]
  7453914: uncharacterized protein LOC7453914 isoform X1 [K01074; EC 3.1.2.22]
  7461990: uncharacterized protein LOC7461990 [K01074; EC 3.1.2.22]
  7458014: alpha-N-acetylglucosaminidase-like isoform X1 [K01205; EC 3.2.1.50]
  7467345: alpha-N-acetylglucosaminidase [K01205; EC 3.2.1.50]
  7476775: alpha-L-fucosidase 1 [K01206; EC 3.2.1.51]
  7482167: alpha-L-fucosidase 1 [K01206; EC 3.2.1.51]
  7491167: alpha-L-fucosidase 1 [K01206; EC 3.2.1.51]
  7455376: cathepsin B-like protease 3 [K01363; EC 3.4.22.1]
  7478816: cathepsin B-like protease 3 [K01363; EC 3.4.22.1]
  7478817: cathepsin B-like protease 2 [K01363; EC 3.4.22.1]
  18100334: thiol protease aleurain [K01366; EC 3.4.22.16]
  18094383: vacuolar-processing enzyme-like [K01369; EC 3.4.22.34]
  7462273: vacuolar-processing enzyme [K01369; EC 3.4.22.34]
  7463725: vacuolar-processing enzyme [K01369; EC 3.4.22.34]
  7465529: vacuolar-processing enzyme [K01369; EC 3.4.22.34]
  7490837: vacuolar-processing enzyme alpha-isozyme [K01369; EC 3.4.22.34]
  7456351: cysteine protease RD19A [K01373; EC 3.4.22.41]
  7461242: cysteine protease RD19A [K01373; EC 3.4.22.41]
  7463461: probable cysteine protease RD19D [K01373; EC 3.4.22.41]
  7479706: cysteine proteinase 15A [K01373; EC 3.4.22.41]
  7493938: cysteine proteinase 15A [K01373; EC 3.4.22.41]
  7455690: probable isoaspartyl peptidase/L-asparaginase 3 isoform X1 [K01444; EC 3.5.1.26]
  7453567: V-type H+-transporting ATPase subunit H [K02144]
  7465633: V-type H+-transporting ATPase subunit H [K02144]
  7455516: V-type proton ATPase catalytic subunit A [K02145; EC 7.1.2.2]
  7497778: V-type proton ATPase catalytic subunit A [K02145; EC 7.1.2.2]
  7495957: V-type H+-transporting ATPase subunit d [K02146]
  7470417: V-type proton ATPase subunit B 2 isoform X2 [K02147]
  7474990: V-type proton ATPase subunit B 2 [K02147]
  18095249: V-type H+-transporting ATPase subunit C [K02148]
  18107118: V-type H+-transporting ATPase subunit C [K02148]
  7495775: V-type H+-transporting ATPase subunit D [K02149]
  18108215: V-type H+-transporting ATPase subunit E [K02150]
  7482609: V-type H+-transporting ATPase subunit E [K02150]
  7487729: V-type H+-transporting ATPase subunit E [K02150]
  7454320: V-type H+-transporting ATPase subunit F [K02151]
  18104413: V-type H+-transporting ATPase subunit G [K02152]
  7457870: V-type H+-transporting ATPase subunit G [K02152]
  7467409: V-type H+-transporting ATPase subunit G [K02152]
  7468415: V-type H+-transporting ATPase subunit G [K02152]
  7470820: V-type H+-transporting ATPase subunit e [K02153]
  7471873: V-type H+-transporting ATPase subunit e [K02153]
  7456350: V-type proton ATPase subunit a3 [K02154]
  7470017: V-type proton ATPase subunit a3 [K02154]
  7477645: V-type proton ATPase subunit a2 [K02154]
  7490678: V-type proton ATPase subunit a2 [K02154]
  7453604: V-type H+-transporting ATPase 16kDa proteolipid subunit [K02155]
  7463152: V-type H+-transporting ATPase 16kDa proteolipid subunit [K02155]
  7463989: V-type H+-transporting ATPase 16kDa proteolipid subunit [K02155]
  7479700: V-type H+-transporting ATPase 16kDa proteolipid subunit [K02155]
  7493944: V-type H+-transporting ATPase 16kDa proteolipid subunit [K02155]
  7495533: V-type H+-transporting ATPase 16kDa proteolipid subunit [K02155]
  7462970: V-type H+-transporting ATPase 21kDa proteolipid subunit [K03661]
  7495751: V-type H+-transporting ATPase 21kDa proteolipid subunit [K03661]
  7454854: clathrin heavy chain 1 [K04646]
  7474422: clathrin heavy chain 1 isoform X2 [K04646]
  7487811: clathrin heavy chain 1 [K04646]
  7494511: clathrin heavy chain 1 [K04646]
  18096594: chloride channel protein CLC-c [K05016]
  18098357: chloride channel protein CLC-c [K05016]
  18099916: putative chloride channel-like protein CLC-g [K05016]
  18109954: chloride channel protein CLC-c [K05016]
  18111083: putative chloride channel-like protein CLC-g [K05016]
  7456226: chloride channel protein CLC-b [K05016]
  7459031: chloride channel protein CLC-d isoform X2 [K05016]
  7484094: chloride channel protein CLC-c isoform X1 [K05016]
  7470764: serine/threonine-protein kinase TOR isoform X1 [K07203; EC 2.7.11.1]
  7478757: serine/threonine-protein kinase TOR isoform X1 [K07203; EC 2.7.11.1]
  7460425: regulatory-associated protein of TOR 1 isoform X1 [K07204]
  7464034: ras-related protein Rab7 [K07897; EC 3.6.5.2]
  7464784: ras-related protein Rab7 [K07897; EC 3.6.5.2]
  7468752: ras-related protein Rab7 [K07897; EC 3.6.5.2]
  7469986: ras-related protein Rab7 [K07897; EC 3.6.5.2]
  7475065: ras-related protein Rab7 [K07897; EC 3.6.5.2]
  7483525: ras-related protein Rab7 [K07897; EC 3.6.5.2]
  7486342: ras-related protein Rab7 isoform X2 [K07897; EC 3.6.5.2]
  7484003: target of rapamycin complex subunit LST8 [K08266]
  18103896: vesicle-associated membrane protein 722 [K08515]
  18110906: vesicle-associated membrane protein 724 [K08515]
  7458377: vesicle-associated membrane protein 711 isoform X1 [K08515]
  7460516: vesicle-associated membrane protein 722 [K08515]
  7467961: vesicle-associated membrane protein 714 [K08515]
  7468649: vesicle-associated membrane protein 711 [K08515]
  7469529: vesicle-associated membrane protein 727 [K08515]
  7470073: vesicle-associated membrane protein 711 isoform X1 [K08515]
  7481781: vesicle-associated membrane protein 722 [K08515]
  7486902: vesicle-associated membrane protein 727 [K08515]
  7488622: vesicle-associated membrane protein 722 [K08515]
  7491109: vesicle-associated membrane protein 714 [K08515]
  7493202: vesicle-associated membrane protein 721 isoform X1 [K08515]
  7463097: telomere length regulation protein [K11137]
  18098001: AP-2 complex subunit alpha-1 isoform X2 [K11824]
  7474927: AP-2 complex subunit alpha-1 [K11824]
  18094182: AP-2 complex subunit mu isoform X1 [K11826]
  18096961: AP-2 complex subunit mu [K11826]
  7477670: AP-2 complex subunit sigma [K11827]
  7479681: AP-2 complex subunit sigma [K11827]
  18096813: beta-galactosidase 17 isoform X1 [K12309; EC 3.2.1.23]
  18095014: beta-hexosaminidase 2 [K12373; EC 3.2.1.52]
  18095016: beta-hexosaminidase 2 [K12373; EC 3.2.1.52]
  7458608: beta-hexosaminidase 1 [K12373; EC 3.2.1.52]
  7462126: beta-hexosaminidase 3 [K12373; EC 3.2.1.52]
  7482573: uncharacterized protein LOC7482573 [K12382]
  7487357: uncharacterized protein LOC7487357 [K12382]
  7461312: cystinosin homolog [K12386]
  7454966: AP-1 complex subunit gamma-2 [K12391]
  7468838: AP-1 complex subunit gamma-2 [K12391]
  7458190: beta-adaptin-like protein B [K12392]
  7493516: AP-3 complex subunit delta [K12396]
  7458139: AP-3 complex subunit beta [K12397]
  18098423: AP-4 complex subunit epsilon-1 [K12400]
  7461819: AP-4 complex subunit mu-1 [K12402]
  7484665: AP-4 complex subunit sigma-1 [K12403]
  112324310: purple acid phosphatase 3 [K14379; EC 3.1.3.2]
  18101530: LOW QUALITY PROTEIN: purple acid phosphatase 4 [K14379; EC 3.1.3.2]
  18105599: purple acid phosphatase 17 [K14379; EC 3.1.3.2]
  7462649: purple acid phosphatase 17 [K14379; EC 3.1.3.2]
  7471442: purple acid phosphatase 4 [K14379; EC 3.1.3.2]
  7485178: purple acid phosphatase 17 [K14379; EC 3.1.3.2]
  7459085: protein NRT1/ PTR FAMILY 8.3 [K14638]
  7468583: protein NRT1/ PTR FAMILY 8.1 [K14638]
  18107458: biogenesis of lysosome-related organelles complex 1 subunit 2 [K16750]
  18094945: vacuolar protein sorting-associated protein 26A [K18466]
  18107896: vacuolar protein sorting-associated protein 26B isoform X1 [K18466]
  7487240: vacuolar protein sorting-associated protein 26B [K18466]
  7488176: vacuolar protein sorting-associated protein 26A [K18466]
  18095280: vacuolar protein sorting-associated protein 29 [K18467]
  7483595: vacuolar protein sorting-associated protein 29 [K18467]
  18099161: vacuolar protein sorting-associated protein 35A [K18468]
  7485605: vacuolar protein sorting-associated protein 35B isoform X1 [K18468]
  7496914: vacuolar protein sorting-associated protein 35B isoform X1 [K18468]
  7460683: AP-5 complex subunit beta-1 [K19022]
  7454422: AP-5 complex subunit zeta-1 [K19025]
  7495730: zinc finger FYVE domain-containing protein 26 [K19027]
  7460577: GSH-induced LITAF domain protein [K19363]
  7475694: uncharacterized protein LOC7475694 [K19525]
  7498234: uncharacterized protein LOC7498234 [K19525]
  7455999: vacuolar protein sorting-associated protein 11 [K20179]
  7494438: vacuolar protein sorting-associated protein 18 [K20181]
  7473001: vacuolar protein sorting-associated protein 41 homolog [K20184]
  127904211: biogenesis of lysosome-related organelles complex 1 subunit 1 [K20185]
  7456332: TELO2-interacting protein 1 [K20403]
  7454932: oxysterol-binding protein-related protein 3B [K20456]
  7458170: oxysterol-binding protein-related protein 2A isoform X1 [K20456]
  7460932: oxysterol-binding protein-related protein 1C isoform X1 [K20456]
  18103291: KxDL motif-containing protein 1 [K20818]
  18096210: metal transporter Nramp5 [K21398]
  18094684: phosphoinositide phosphatase SAC2 isoform X1 [K22913; EC 3.1.3.-]
  18104410: phosphatidylinositol-3-phosphatase SAC1 [K22913; EC 3.1.3.-]
  7461950: phosphoinositide phosphatase SAC2 isoform X1 [K22913; EC 3.1.3.-]
  7497260: rabconnectin-3a [K24155]
  7472741: uncharacterized protein LOC7472741 isoform X1 [K24738]

Name of this pathway: Lysosome - Populus trichocarpa (black cottonwood)
KEGG pathway pop04142
Class: Cellular Processes > Transport and catabolism

Lysosomes are membrane-delimited organelles in animal cells serving as the cell's main digestive compartment to which all sorts of macromolecules are delivered for degradation. They contain more than 40 hydrolases in an acidic environment (pH of about 5). After synthesis in the ER, lysosomal enzymes are decorated with mannose-6-phosphate residues, which are recognized by mannose-6-phosphate receptors in the trans-Golgi network. They are packaged into clathrin-coated vesicles and are transported to late endosomes. Substances for digestion are acquired by the lysosomes via a series of processes including endocytosis, phagocytosis, and autophagy.
